Exchange/demand reaction in Bacteroides finegoldii ERR1022298
Subsystem of AGORA2 Bacteroides finegoldii ERR1022298, a genome-scale metabolic model of Bacteroides finegoldii ERR1022298, version 2.01. It holds 132 reactions and 97 genes.

- ATP + Water -> ADP + proton + hydrogenphosphate in the cytosol. Demand for ATP, Cytosolic, no gene assigned.
- -> DNA replication in the cytosol. DNA replication, encoded by ERR1022298.contigs.RAST.CDS.401 and unknown genes and ERR1022298.contigs.RAST.CDS.191 and ERR1022298.contigs.RAST.CDS.1066 and ERR1022298.contigs.RAST.CDS.10 and ERR1022298.contigs.RAST.CDS.924 and unknown gene and ERR1022298.contigs.RAST.CDS.542 and unknown gene and ERR1022298.contigs.RAST.CDS.2231 and ERR1022298.contigs.RAST.CDS.2390 and unknown genes and ERR1022298.contigs.RAST.CDS.2074 and ERR1022298.contigs.RAST.CDS.1857 and unknown gene and ERR1022298.contigs.RAST.CDS.2739 and ERR1022298.contigs.RAST.CDS.648 and ERR1022298.contigs.RAST.CDS.477 and (ERR1022298.contigs.RAST.CDS.482 or ERR1022298.contigs.RAST.CDS.2892) and ERR1022298.contigs.RAST.CDS.1575 and ERR1022298.contigs.RAST.CDS.952.
- -> Protein biosynthesis in the cytosol. Protein biosynthesis, encoded by ERR1022298.contigs.RAST.CDS.1404 and ERR1022298.contigs.RAST.CDS.1924 and ERR1022298.contigs.RAST.CDS.2702 and ERR1022298.contigs.RAST.CDS.1814 and unknown genes and ERR1022298.contigs.RAST.CDS.2610 and ERR1022298.contigs.RAST.CDS.1556 and ERR1022298.contigs.RAST.CDS.1812 and ERR1022298.contigs.RAST.CDS.3489 and unknown gene and ERR1022298.contigs.RAST.CDS.1819 and ERR1022298.contigs.RAST.CDS.1314 and ERR1022298.contigs.RAST.CDS.2826 and ERR1022298.contigs.RAST.CDS.1383 and ERR1022298.contigs.RAST.CDS.1820 and ERR1022298.contigs.RAST.CDS.2768 and ERR1022298.contigs.RAST.CDS.1833 and ERR1022298.contigs.RAST.CDS.1804 and ERR1022298.contigs.RAST.CDS.3266 and ERR1022298.contigs.RAST.CDS.2700 and ERR1022298.contigs.RAST.CDS.1832 and ERR1022298.contigs.RAST.CDS.771 and ERR1022298.contigs.RAST.CDS.1816 and ERR1022298.contigs.RAST.CDS.385 and ERR1022298.contigs.RAST.CDS.1806 and ERR1022298.contigs.RAST.CDS.3429 and ERR1022298.contigs.RAST.CDS.3490 and ERR1022298.contigs.RAST.CDS.356 and ERR1022298.contigs.RAST.CDS.770 and ERR1022298.contigs.RAST.CDS.109 and ERR1022298.contigs.RAST.CDS.1825 and ERR1022298.contigs.RAST.CDS.1805 and ERR1022298.contigs.RAST.CDS.1811 and ERR1022298.contigs.RAST.CDS.463 and ERR1022298.contigs.RAST.CDS.1558 and ERR1022298.contigs.RAST.CDS.1824 and ERR1022298.contigs.RAST.CDS.896 and ERR1022298.contigs.RAST.CDS.2902 and ERR1022298.contigs.RAST.CDS.2117 and ERR1022298.contigs.RAST.CDS.2701 and ERR1022298.contigs.RAST.CDS.398 and ERR1022298.contigs.RAST.CDS.1826 and ERR1022298.contigs.RAST.CDS.1801 and ERR1022298.contigs.RAST.CDS.386 and ERR1022298.contigs.RAST.CDS.1815 and ERR1022298.contigs.RAST.CDS.1810 and ERR1022298.contigs.RAST.CDS.3269 and ERR1022298.contigs.RAST.CDS.380 and ERR1022298.contigs.RAST.CDS.394 and ERR1022298.contigs.RAST.CDS.1590 and ERR1022298.contigs.RAST.CDS.1822 and ERR1022298.contigs.RAST.CDS.3268 and ERR1022298.contigs.RAST.CDS.1829 and ERR1022298.contigs.RAST.CDS.1830 and unknown gene and ERR1022298.contigs.RAST.CDS.1803 and ERR1022298.contigs.RAST.CDS.1821 and ERR1022298.contigs.RAST.CDS.387 and (ERR1022298.contigs.RAST.CDS.2466 or ERR1022298.contigs.RAST.CDS.91) and ERR1022298.contigs.RAST.CDS.2634 and ERR1022298.contigs.RAST.CDS.3331 and ERR1022298.contigs.RAST.CDS.1813 and unknown gene and ERR1022298.contigs.RAST.CDS.1858 and ERR1022298.contigs.RAST.CDS.1818 and ERR1022298.contigs.RAST.CDS.1828 and ERR1022298.contigs.RAST.CDS.1823 and ERR1022298.contigs.RAST.CDS.1128 and ERR1022298.contigs.RAST.CDS.2389 and ERR1022298.contigs.RAST.CDS.2561 and ERR1022298.contigs.RAST.CDS.1827 and ERR1022298.contigs.RAST.CDS.1484 and ERR1022298.contigs.RAST.CDS.1817 and ERR1022298.contigs.RAST.CDS.1557 and unknown gene and ERR1022298.contigs.RAST.CDS.3488.
- -> RNA transcription in the cytosol. RNA transcription, encoded by unknown gene and ERR1022298.contigs.RAST.CDS.2564 and ERR1022298.contigs.RAST.CDS.383 and unknown gene and ERR1022298.contigs.RAST.CDS.481 and ERR1022298.contigs.RAST.CDS.1729 and unknown genes and ERR1022298.contigs.RAST.CDS.2404 and unknown gene and ERR1022298.contigs.RAST.CDS.384 and ERR1022298.contigs.RAST.CDS.117 and ERR1022298.contigs.RAST.CDS.1802.
Boundary reactions, cytosol, leaves the system: 2-(Hydroxymethyl)phenol; 4-Hydroxy-benzyl alcohol; 5-deoxyribose.
Boundary reactions, extracellular space, both ways: (S)-propane-1,2-diol; meso-2,6-Diaminoheptanedioate; 4-Aminobenzoate; Acetate; Adenine; Adenosine; Adenosylcobalamin; L-alanine; L-arabinose; Arabinotriose; L-arginine; Arsenobetaine; L-asparagine; L-aspartate; Biotin; calcium(2+); Cob(I)alamin; Cob(II)alamin; Cadmium; cellobiose; cholesterol; Citrate; Chloride; Carbon dioxide; Co2+; chromate; crotonobetaine; Cu2+; L-cysteine; Cytidine; 2-deoxyadenosine; Deoxycytidine; Deoxyguanosine; Diacetyl; Deoxyinosine; Deoxyuridine; Fe2+; Fe3+; Folate; Formate; Fumarate; galactitol; D-Galacturonate; gamma-butyrobetaine; D-glucose; D-glucuronate; L-glutamine; L-glutamate; Glycine; glycine betaine; Glycerol; Guanosine; Oxidized glutathione; Guanine; proton; Hydrogen; Water; Hg2+; L-histidine; Hypoxanthine; L-isoleucine; Inosine; Isobutyrate, 2-Methylpropanoate; Isocaproate; Isovalerate, 3-Methylbutanoate; potassium; D-lactate; L-lactate; Lactose; L-leucine; L-lysine; Maltose; D-Mannose; mannotriose (beta-1,4); L-methionine; magnesium; Mn2+; Menaquinone 8; Sodium; Nicotinate; Nicotinamide; Ammonium; Nitrate; O2; octadecanoate (n-C18:0); Ornithine; Orotate; Lead; L-phenylalanine; Protoheme; hydrogenphosphate; (R)-Pantothenate; Propionate; Diphosphate; L-proline; Putrescine; Pyridoxamine; Pyridoxal; Pyridoxal 5-phosphate; Pyridoxine; Pyruvate; Raffinose; Riboflavin; L-Rhamnose; Salicin; L-serine; Siroheme; sulfate; Spermidine; Succinate; Sucrose; Thiamin; L-threonine; Thymidine; L-tryptophan; tetradecanoate (n-C14:0); L-tyrosine; uracil; Urea; Uridine; L-valine; Xanthine; aldehydo-D-xylose; Zinc.
Boundary reactions, cytosol, both ways: Produced biomass.